One subsystem of EMBL GEMs Tessaracoccus flavus RP1T, a genome-scale metabolic model of Tessaracoccus flavus RP1T: 4 reactions and 7 genes.
The model file names no subsystems; reactions are grouped by the subsystem or pathway that their identifiers have in BiGG, VMH, KEGG or MetaCyc, so a group may be only a fragment of its pathway.

1. 2-oxoglutarate synthase (rev), EC 1.2.7.3
   2-Oxoglutarate + CoA + H+ + Oxidized ferredoxin -> CO2 + Succinyl-CoA + Reduced ferredoxin  (cytosol)

2. Pyruvate carboxylase, EC 6.4.1.1
   ATP + Bicarbonate + Pyruvate -> ADP + H+ + Oxaloacetate + Phosphate  (cytosol)
   Genes: WP_077341407.1 or WP_077343193.1 or WP_077344003.1 or (WP_077343275.1 and WP_077344003.1)

3. Pyruvate dehydrogenase (dihydrolipoamide dehydrogenase) reversible, EC 1.8.1.4
   NAD+ + Dihydrolipoamide -> H+ + NADH + Lipoamide  (cytosol)
   Genes: WP_077340695.1 or WP_077341543.1 or WP_077343301.1

4. Oxoglutarate dehydrogenase (lipoamide), EC 1.2.4.2
   2-Oxoglutarate + H+ + Lipoamide <-> CO2 + S Succinyldihydrolipoamide  (cytosol)

Genes: WP_077341407.1, WP_077343193.1, WP_077344003.1, WP_077343275.1, WP_077340695.1, WP_077341543.1, WP_077343301.1

Subsystem: TCA cycle